Glycerophospholipid metabolism - Bradyrhizobium arachidis
KEGG pathway barh00564
Organism: Bradyrhizobium arachidis (Prokaryotes > Bacteria > Alphaproteobacteria > Bradyrhizobium)
Projected from a reference pathway through KEGG orthologs, so not all of it need apply to this organism.
Class: Metabolism > Lipid metabolism

Phosphatidylcholine (PC) biosynthesis, PE => PC (module M00091, complete in this genome)
1) Phosphatidylethanolamine => Phosphatidyl-N-methylethanolamine. S-Adenosyl-L-methionine + Phosphatidylethanolamine <=> S-Adenosyl-L-homocysteine + Phosphatidyl-N-methylethanolamine (R02056, EC 2.1.1.17). Catalysed by phosphatidylethanolamine/phosphatidyl-N-methylethanolamine N-methyltransferase: WN72_00825, WN72_07850, WN72_16935, WN72_26985, WN72_37960.
2) Phosphatidyl-N-methylethanolamine => Phosphatidyl-N-dimethylethanolamine. S-Adenosyl-L-methionine + Phosphatidyl-N-methylethanolamine <=> S-Adenosyl-L-homocysteine + Phosphatidyl-N-dimethylethanolamine (R03424, EC 2.1.1.71). Catalysed by phosphatidylethanolamine/phosphatidyl-N-methylethanolamine N-methyltransferase: WN72_00825, WN72_07850, WN72_16935, WN72_26985, WN72_37960.
3) Phosphatidyl-N-dimethylethanolamine => Phosphatidylcholine. S-Adenosyl-L-methionine + Phosphatidyl-N-dimethylethanolamine <=> S-Adenosyl-L-homocysteine + Phosphatidylcholine (R01320, EC 2.1.1.71). Catalysed by phosphatidylethanolamine/phosphatidyl-N-methylethanolamine N-methyltransferase: WN72_00825, WN72_07850, WN72_16935, WN72_26985, WN72_37960.

Phosphatidylethanolamine (PE) biosynthesis, PA => PS => PE (module M00093, complete in this genome)
1) Phosphatidate => CDP-diacylglycerol. CTP + Phosphatidate <=> Diphosphate + CDP-diacylglycerol (R01799, EC 2.7.7.41). Catalysed by phosphatidate cytidylyltransferase: WN72_27210.
2) CDP-diacylglycerol => Phosphatidylserine. CDP-diacylglycerol + L-Serine <=> CMP + Phosphatidylserine (R01800, EC 2.7.8.8). Catalysed by CDP-diacylglycerol---serine O-phosphatidyltransferase: WN72_10265, WN72_10375, WN72_20395.
3) Phosphatidylserine => Phosphatidylethanolamine. Phosphatidylserine <=> Phosphatidylethanolamine + CO2 (R02055, EC 4.1.1.65). Catalysed by phosphatidylserine decarboxylase: WN72_20390, psd (WN72_37945).

Further reactions
  1,2-Diacyl-sn-glycerol => Phosphatidate. ATP + 1,2-Diacyl-sn-glycerol <=> ADP + Phosphatidate (R02240, EC 2.7.1.107). Catalysed by diacylglycerol kinase (ATP): WN72_20310.
  Phosphatidylcholine => Choline phosphate + 1,2-Diacyl-sn-glycerol. Phosphatidylcholine + H2O <=> 1,2-Diacyl-sn-glycerol + Choline phosphate (R01312, EC 3.1.4.3). Catalysed by phospholipase C: WN72_38475.
  sn-Glycero-3-phosphocholine => sn-Glycerol 3-phosphate + Choline. sn-Glycero-3-phosphocholine + H2O <=> Choline + sn-Glycerol 3-phosphate (R01030, EC 3.1.4.46). Catalysed by glycerophosphoryl diester phosphodiesterase: WN72_22765, WN72_26900.
  sn-Glycerol 3-phosphate <=> Glycerone phosphate. sn-Glycerol 3-phosphate + NAD+ <=> Glycerone phosphate + NADH + H+ (R00842, EC 1.1.1.94). Catalysed by glycerol-3-phosphate dehydrogenase (NAD(P)+): WN72_01430.
  1-Acyl-sn-glycerol 3-phosphate => Phosphatidate. Phosphatidate + CoA <=> 1-Acyl-sn-glycerol 3-phosphate + Acyl-CoA (R02241, EC 2.3.1.51). Catalysed by 1-acyl-sn-glycerol-3-phosphate acyltransferase: WN72_43980.
  sn-Glycerol 3-phosphate <=> Glycerone phosphate. sn-Glycerol 3-phosphate + NADP+ <=> Glycerone phosphate + NADPH + H+ (R00844, EC 1.1.1.94). Catalysed by glycerol-3-phosphate dehydrogenase (NAD(P)+): WN72_01430.
  sn-Glycerol 3-phosphate <=> Glycerone phosphate. sn-Glycerol 3-phosphate + FAD <=> Glycerone phosphate + FADH2 (R00848, EC 1.1.5.3). Catalysed by glycerol-3-phosphate dehydrogenase: WN72_07335, WN72_12285.
  sn-Glycerol 3-phosphate => 1-Acyl-sn-glycerol 3-phosphate. Acyl phosphate + sn-Glycerol 3-phosphate <=> 1-Acyl-sn-glycerol 3-phosphate + Orthophosphate (R12241, EC 2.3.1.275). Catalysed by acyl phosphate:glycerol-3-phosphate acyltransferase: WN72_20410, WN72_28395.
  Phosphatidylethanolamine => Ethanolamine phosphate + 1,2-Diacyl-sn-glycerol. Phosphatidylethanolamine + H2O <=> 1,2-Diacyl-sn-glycerol + Ethanolamine phosphate (R02052, EC 3.1.4.3). Catalysed by phospholipase C: WN72_38475.
  Ethanolamine <=> Acetaldehyde. Ethanolamine <=> Acetaldehyde + Ammonia (R00749, EC 4.3.1.7). Catalysed by ethanolamine ammonia-lyase large subunit: WN72_16390; ethanolamine ammonia-lyase small subunit: WN72_16400.
  sn-Glycero-3-phosphoethanolamine => Ethanolamine + sn-Glycerol 3-phosphate. sn-Glycero-3-phosphoethanolamine + H2O <=> Ethanolamine + sn-Glycerol 3-phosphate (R01470, EC 3.1.4.46). Catalysed by glycerophosphoryl diester phosphodiesterase: WN72_22765, WN72_26900.
  2-Acyl-sn-glycero-3-phosphoethanolamine => Phosphatidylethanolamine. Acyl-[acyl-carrier protein] + 2-Acyl-sn-glycero-3-phosphoethanolamine <=> Acyl-carrier protein + Phosphatidylethanolamine (R04864, EC 2.3.1.40). Catalysed by acyl-[acyl-carrier-protein]-phospholipid O-acyltransferase / long-chain-fatty-acid--[acyl-carrier-protein] ligase: WN72_11605.
  CDP-diacylglycerol => Phosphatidylglycerophosphate. CDP-diacylglycerol + sn-Glycerol 3-phosphate <=> CMP + Phosphatidylglycerophosphate (R01801, EC 2.7.8.5). Catalysed by CDP-diacylglycerol---glycerol-3-phosphate 3-phosphatidyltransferase: pgsA (WN72_42505).
  Phosphatidylglycerol => 1,2-Diacyl-sn-glycerol + 1,2-Diacyl-sn-glycerol. Phosphatidylglycerol + H2O <=> 1,2-Diacyl-sn-glycerol + sn-Glycerol 3-phosphate (R02027, EC 3.1.4.3). Catalysed by phospholipase C: WN72_38475.
  CDP-diacylglycerol + Phosphatidylglycerol => Cardiolipin. Phosphatidylglycerol + CDP-diacylglycerol <=> Cardiolipin + CMP (R02030, EC 2.7.8.41). Catalysed by cardiolipin synthase (CMP-forming): WN72_22290.
  CDP-diacylglycerol => Phosphatidylcholine. CDP-diacylglycerol + Choline <=> CMP + Phosphatidylcholine (R05794, EC 2.7.8.24). Catalysed by phosphatidylcholine synthase: WN72_26105.

Other genes on the map
  WN72_43515: alpha/beta hydrolase [K01048; EC 3.1.1.5]

Modules complete in this genome
  Phosphatidylcholine (PC) biosynthesis, PE => PC (M00091)
  Phosphatidylethanolamine (PE) biosynthesis, PA => PS => PE (M00093)
